Target: Csnk2a1
Organism: Rattus norvegicus (translated from human by orthology)
Evidence: text mining, prediction, high-throughput screens or automatic expansion of pathway diagrams; not curated as such by hand
Identifier: P19139
Protein name: Casein kinase II subunit alpha

Text-mined or predicted regulation:
1. Fos (Protein c-Fos) induces transcription of Csnk2a1 [ExTRI, PAZAR, DoRothEA confidence D; PMID 1915270]
2. Hhex induces transcription of Csnk2a1 [ExTRI; PMID 22844093]
3. Pdx1 (Pancreas/duodenum homeobox protein 1) induces transcription of Csnk2a1 [ExTRI; PMID 20339896]
4. Sp3 induces transcription of Csnk2a1 [ExTRI; PMID 12176973]
5. Tal1 induces transcription of Csnk2a1 [ExTRI; PMID 8895560]
6. Transcription factors without a cited paper, each regulates transcription of Csnk2a1: A0A8I5ZMQ8 [ARACNe-GTEx, PAZAR, DoRothEA confidence D]; A6K4S7 [ReMap, DoRothEA confidence D]; Foxa1, Gata2, Gata3, Hnf4a, Runx1, Spi1, Tfap2c [PAZAR, DoRothEA confidence D]; Nfic [RegNetwork, TRED, DoRothEA confidence D]; Yy1 [ENCODE-proximal]
7. Phosphorylation at Tyr125 by Lyn [PhosphoNetworks]